# Notch signaling pathway - Crassostrea virginica (eastern oyster)
KEGG pathway cvn04330
Organism: Crassostrea virginica (eastern oyster) (Eukaryotes > Animals > other Protostomes > Mollusks)
Projected from a reference pathway through KEGG orthologs, so not all of it need apply to this organism.
Class: Environmental Information Processing > Signal transduction

[Interactions and regulation (reference wiring, genes placed by orthology)]
111118946 [FNG] activates and inhibits 111101736 [NOTCH1] group (111101736 [NOTCH1], 111108707 [NOTCH1], 111123836 [NOTCH1], 111108704 [NOTCH2], 111108705 [NOTCH2], 111108706 [NOTCH2]).
111101736 [NOTCH1] group activates 111136502 [DTX].
111101736 [NOTCH1] group is linked to 111132383 [RBPSUH] via Notch intracellular domain.
111132383 [RBPSUH] induces expression of 111099184 [HES1] group (111099184 [HES1], 111132480 [HES1], 111133867 [HES1], 111135582 [HES1], 111138134 [HES1], 111138170 [HES1]), 111131773 [HEY] and 111125992 [NRARP].
111132383 [RBPSUH] binds 111130416 [SNW1].
111122561 [DLL]/111128734 [DLL] activates 111101736 [NOTCH1] group.
111130290 [JAG1]/111131696 [JAG1] activates and inhibits 111101736 [NOTCH1] group.
111123307 [ADAM17] group (111123307 [ADAM17], 111125232 [ADAM17], 111126918 [ADAM17], 111127133 [ADAM17], 111127575 [ADAM17], 111127576 [ADAM17], 111133224 [ADAM17]) activates 111101736 [NOTCH1] group.
111129125 [NUMBL] inhibits 111101736 [NOTCH1] group.
The complex of 111129971 [PSEN2] + 111125404 [NCSTN] activates 111101736 [NOTCH1] group.
111123211 [EP300]/111110601 [PCAF] activates 111132383 [RBPSUH].
111133687 [DVL] inhibits 111101736 [NOTCH1] group.
The complex of 111119027 [HDAC1_2]/111122365 [HDAC1_2] + 111135208 [CTBP] inhibits 111132383 [RBPSUH].
111099184 [HES1] group inhibits 111132383 [RBPSUH].
The complex of 111119027 [HDAC1_2]/111122365 [HDAC1_2] + 111129084 [GRO] inhibits 111132383 [RBPSUH].
The complex of 111119027 [HDAC1_2]/111122365 [HDAC1_2] + 111110978 [CIR]/111111360 [CIR] inhibits 111132383 [RBPSUH].
111125992 [NRARP] inhibits 111132383 [RBPSUH].
111138013 [ATXN1] inhibits 111132383 [RBPSUH].

[Genes]
111122561: LOW QUALITY PROTEIN: delta-like protein 1 [K06051]
111128734: delta-like protein 1 [K06051]
111130290: protein jagged-1b-like [K06052]
111131696: protein jagged-1b-like [K06052]
111118946: beta-1,3-N-acetylglucosaminyltransferase lunatic fringe-like [K05948; EC 2.4.1.222]
111101736: fibrillin-2-like isoform X1 [K02599]
111108707: fibropellin-1-like [K02599]
111123836: LOW QUALITY PROTEIN: neurogenic locus notch homolog protein 1-like [K02599]
111108704: neurogenic locus notch homolog protein 1-like isoform X1 [K20994]
111108705: neurogenic locus Notch protein-like [K20994]
111108706: neurogenic locus notch homolog protein 1-like [K20994]
111132383: recombining binding protein suppressor of hairless-like isoform X1 [K06053]
111099184: transcription factor HES-4-like [K06054]
111132480: protein deadpan-like [K06054]
111133867: uncharacterized protein LOC111133867 isoform X1 [K06054]
111135582: transcription factor HES-1-B-like [K06054]
111138134: enhancer of split m3 protein-like [K06054]
111138170: transcription factor HES-1-like [K06054]
111131773: hairy/enhancer-of-split related with YRPW motif protein-like [K09091]
111125992: notch-regulated ankyrin repeat-containing protein A-like [K26480]
111133687: segment polarity protein dishevelled homolog DVL-3-like isoform X1 [K02353]
111129125: protein numb-like isoform X1 [K06057]
111136502: E3 ubiquitin-protein ligase DTX4-like isoform X1 [K06058; EC 2.3.2.27]
111123307: ADAM 17-like protease isoform X1 [K06059; EC 3.4.24.86]
111125232: ADAM 17-like protease [K06059; EC 3.4.24.86]
111126918: ADAM 17-like protease isoform X1 [K06059; EC 3.4.24.86]
111127133: ADAM 17-like protease isoform X1 [K06059; EC 3.4.24.86]
111127575: ADAM 17-like protease isoform X1 [K06059; EC 3.4.24.86]
111127576: ADAM 17-like protease [K06059; EC 3.4.24.86]
111133224: ADAM 17-like protease isoform X1 [K06059; EC 3.4.24.86]
111129971: presenilin-1-like isoform X1 [K04522; EC 3.4.23.-]
111125404: nicastrin-like isoform X1 [K06171]
111123211: LOW QUALITY PROTEIN: CREB-binding protein-like [K04498; EC 2.3.1.48]
111110601: histone acetyltransferase KAT2B-like [K06062; EC 2.3.1.48]
111130416: SNW domain-containing protein 1-like [K06063]
111135208: C-terminal-binding protein-like isoform X1 [K04496; EC 1.1.1.428]
111129084: LOW QUALITY PROTEIN: transducin-like enhancer protein 4 [K04497]
111110978: corepressor interacting with RBPJ 1-like [K06066]
111111360: corepressor interacting with RBPJ 1-like [K06066]
111119027: probable histone deacetylase 1-B isoform X1 [K06067; EC 3.5.1.98]
111122365: probable histone deacetylase 1-B isoform X1 [K06067; EC 3.5.1.98]
111138013: uncharacterized protein LOC111138013 isoform X1 [K23616]
